A/V-type ATP synthase in Clostridium botulinum A ATCC 3502

Genome GCF_000063585.1 (Clostridia); 8 of 8 orthologous groups present.

- NtpA, Archaeal/vacuolar-type H+-ATPase catalytic subunit A/Vma1 (COG1155; EC 7.1.2.2): CBO_RS12870 (WP_033047490.1, 590 aa)
  ATP + H2O + 4 H(+)(in) = ADP + phosphate + 5 H(+)(out)
- NtpB, Archaeal/vacuolar-type H+-ATPase subunit B/Vma2 (COG1156; EC 7.1.2.2): CBO_RS12865 (WP_011986932.1, 461 aa)
  ATP + H2O + 4 H(+)(in) = ADP + phosphate + 5 H(+)(out)
- NtpI, Archaeal/vacuolar-type H+-ATPase subunit I/STV1 (COG1269; EC 7.1.2.2): CBO_RS12895 (WP_011986938.1, 653 aa)
  ATP + H2O + 4 H(+)(in) = ADP + phosphate + 5 H(+)(out)
- NtpE, Archaeal/vacuolar-type H+-ATPase subunit E/Vma4 (COG1390; EC 7.1.2.2): CBO_RS12885 (WP_011986936.1, 199 aa)
  ATP + H2O + 4 H(+)(in) = ADP + phosphate + 5 H(+)(out)
- NtpD, Archaeal/vacuolar-type H+-ATPase subunit D/Vma8 (COG1394; EC 7.1.2.2): CBO_RS12860 (WP_003359170.1, 216 aa)
  ATP + H2O + 4 H(+)(in) = ADP + phosphate + 5 H(+)(out)
- NtpF, Archaeal/vacuolar-type H+-ATPase subunit F/Vma7 (COG1436; EC 7.1.2.2): CBO_RS12875 (WP_011986934.1, 102 aa)
  ATP + H2O + 4 H(+)(in) = ADP + phosphate + 5 H(+)(out)
- NtpC, Archaeal/vacuolar-type H+-ATPase subunit C/Vma6 (COG1527; EC 7.1.2.2): CBO_RS12880 (WP_011986935.1, 333 aa)
  ATP + H2O + 4 H(+)(in) = ADP + phosphate + 5 H(+)(out)
- NtpH, Archaeal/vacuolar-type H+-ATPase subunit H (COG2811; EC 7.1.2.2): CBO_RS12900 (WP_011986939.1, 108 aa)
  ATP + H2O + 4 H(+)(in) = ADP + phosphate + 5 H(+)(out)
